Riboflavin metabolism in Alkaliphilus metalliredigens QYMF
Subsystem of EMBL GEMs Alkaliphilus metalliredigens QYMF, a genome-scale metabolic model of Alkaliphilus metalliredigens QYMF. It holds 3 reactions and 2 genes.
The model file names no subsystems; reactions are grouped by the subsystem or pathway that their identifiers have in BiGG, VMH, KEGG or MetaCyc, so a group may be only a fragment of its pathway.

- FMN + H2O -> Phosphate + Riboflavin in the cytosol. ACP1 FMN (EC 3.1.3.2), encoded by WP_012063762.1.
- GTP + 3 H2O -> Formate + 2 H+ + Diphosphate + 2 5 Diamino 6 hydroxy 4 5 phosphoribosylamino pyrimidine in the cytosol. GTP cyclohydrolase II, encoded by WP_012062279.1.
- H+ + H2O + 2 5 Diamino 6 hydroxy 4 5 phosphoribosylamino pyrimidine -> 5-Amino-6-(5'-phosphoribosylamino)uracil + Ammonium in the cytosol. Diaminohydroxyphosphoribosylaminopyrimidine deaminase, no gene assigned.